Cell wall organisation > hemicellulose > xylan > biosynthesis > xylosyltransferase activities > xylosyltransferase (IRX9)
Helianthus annuus, MapMan bin assignment (PLAZA 5.0)

Identifier: 21.2.2.1.3.1
Parent bin: Cell wall organisation > hemicellulose > xylan > biosynthesis > xylosyltransferase activities

Genes assigned to this bin (3):
- HanXRQChr12g0380001
- HanXRQChr10g0277661
- HanXRQChr01g0027461
